EMBL GEMs Shewanella amazonensis SB2B: Arginine and proline metabolism
Organism: Shewanella amazonensis SB2B
33 reactions and 38 genes.
The model file names no subsystems; reactions are grouped by the subsystem or pathway that their identifiers have in BiGG, VMH, KEGG or MetaCyc, so a group may be only a fragment of its pathway.

1. 4-aminobutyrate transaminase (ABTA), EC 2.6.1.19
   4-Aminobutanoate + 2-Oxoglutarate => L-Glutamate + Succinic semialdehyde  (cytosol)
   Genes: WP_011760744.1 or WP_011761712.1

2. N-acetylglutamate synthase (ACGS), EC 2.3.1.1
   Acetyl-CoA + L-Glutamate => N-Acetyl-L-glutamate + CoA + H+  (cytosol)
   Genes: WP_086015236.1

3. Acetylglutamate kinase (ACGK), EC 2.7.2.8
   N-Acetyl-L-glutamate + ATP => N-Acetyl-L-glutamyl 5-phosphate + ADP  (cytosol)
   Genes: WP_011758378.1

4. N-acetyl-g-glutamyl-phosphate reductase (AGPR), EC 1.2.1.38
   N-Acetyl-L-glutamate 5-semialdehyde + NADP+ + Phosphate <=> N-Acetyl-L-glutamyl 5-phosphate + H+ + NADPH  (cytosol)
   Genes: WP_041409622.1

5. Acetylornithine transaminase (ACOTA), EC 2.6.1.11
   N2-Acetyl-L-ornithine + 2-Oxoglutarate <=> N-Acetyl-L-glutamate 5-semialdehyde + L-Glutamate  (cytosol)
   Genes: WP_011759743.1 or WP_011761118.1

6. N-acetylornithine deacetylase (NACODA)
   N-Acetyl-L-glutamate 5-semialdehyde + H2O => Acetate + L-Glutamate 5-semialdehyde  (cytosol)
   Genes: WP_011758376.1

7. L-glutamate 5-semialdehyde dehydratase (spontaneous) (G5SADs)
   L-Glutamate 5-semialdehyde => 1-Pyrroline-5-carboxylate + H+ + H2O  (cytosol)
   Genes: none (spontaneous)

8. 1-pyrroline-5-carboxylate dehydrogenase (P5CD), EC 1.5.1.12
   1-Pyrroline-5-carboxylate + 2 H2O + NAD+ => L-Glutamate + H+ + NADH  (cytosol)
   Genes: WP_011760784.1

9. Glutamate 5-kinase (GLU5K), EC 2.7.2.11
   ATP + L-Glutamate => ADP + L-Glutamate 5-phosphate  (cytosol)
   Genes: WP_011760625.1

10. Glutamate-5-semialdehyde dehydrogenase (G5SD), EC 1.2.1.41
   L-Glutamate 5-phosphate + H+ + NADPH => L-Glutamate 5-semialdehyde + NADP+ + Phosphate  (cytosol)
   Genes: WP_011760624.1

11. Pyrroline-5-carboxylate reductase (P5CR), EC 1.5.1.2
   1-Pyrroline-5-carboxylate + 2 H+ + NADPH => NADP+ + L-Proline  (cytosol)
   Genes: WP_011760588.1

12. Proline dehydrogenase (PROD2), EC 1.5.99.8
   FAD + L-Proline => 1-Pyrroline-5-carboxylate + FADH2 + H+  (cytosol)
   Genes: WP_011760784.1

13. Succinate-semialdehyde dehydrogenase (NAD) (SSALx), EC 1.2.1.24
   H2O + NAD+ + Succinic semialdehyde => 2 H+ + NADH + Succinate  (cytosol)
   Genes: WP_011760745.1

14. Succinate-semialdehyde dehydrogenase (NADP) (SSALy), EC 1.2.1.79
   H2O + NADP+ + Succinic semialdehyde => 2 H+ + NADPH + Succinate  (cytosol)
   Genes: WP_011759644.1 or WP_011760745.1

15. Acetylornithine deacetylase (ACODA), EC 3.5.1.16
   N2-Acetyl-L-ornithine + H2O => Acetate + Ornithine  (cytosol)
   Genes: WP_011758376.1

16. Ornithine carbamoyltransferase (OCBT), EC 2.1.3.3
   Carbamoyl phosphate + Ornithine <=> L-Citrulline + H+ + Phosphate  (cytosol)
   Genes: WP_011758379.1

17. Argininosuccinate synthase (ARGSS), EC 6.3.4.5
   L-Aspartate + ATP + L-Citrulline => AMP + N(omega)-(L-Arginino)succinate + H+ + Diphosphate  (cytosol)
   Genes: WP_011758380.1 or WP_011758381.1

18. Argininosuccinate lyase (ARGSL), EC 4.3.2.1
   N(omega)-(L-Arginino)succinate <=> L-Arginine + Fumarate  (cytosol)
   Genes: WP_011758381.1

19. Arginine decarboxylase (ARGDC), EC 4.1.1.19
   L-Arginine + H+ => Agmatine + CO2  (cytosol)
   Genes: WP_011760076.1

20. Arginine succinyltransferase (AST), EC 2.3.1.109
   L-Arginine + Succinyl-CoA => CoA + H+ + N2-Succinyl-L-arginine  (cytosol)
   Genes: WP_011759742.1 or WP_011761117.1

21. Succinylarginine dihydrolase (SADH), EC 3.5.3.23
   2 H+ + 2 H2O + N2-Succinyl-L-arginine => CO2 + 2 Ammonium + N2-Succinyl-L-ornithine  (cytosol)
   Genes: WP_011759436.1 or WP_011759743.1

22. Succinylornithine transaminase (SOTA), EC 2.6.1.81
   2-Oxoglutarate + N2-Succinyl-L-ornithine => L-Glutamate + N2-Succinyl-L-glutamate 5-semialdehyde  (cytosol)
   Genes: WP_011759743.1 or WP_011761118.1

23. Succinylglutamic semialdehyde dehydrogenase (SGSAD), EC 1.2.1.71
   H2O + NAD+ + N2-Succinyl-L-glutamate 5-semialdehyde => 2 H+ + NADH + N2-Succinyl-L-glutamate  (cytosol)
   Genes: WP_011759741.1 or WP_011761116.1

24. Succinylglutamate desuccinylase (SGDS), EC 3.5.1.96
   H2O + N2-Succinyl-L-glutamate => L-Glutamate + Succinate  (cytosol)
   Genes: WP_011759822.1

25. Ornithine cyclodeaminase (ORNCD), EC 4.3.1.12
   Ornithine => Ammonium + L-Proline  (cytosol)
   Genes: WP_011760718.1

26. Ornithine Decarboxylase (ORNDC), EC 4.1.1.17
   H+ + Ornithine => CO2 + Putrescine  (cytosol)
   Genes: WP_011758530.1 or WP_011761441.1

27. Putrescine Transaminase (PTRCTA), EC 2.6.1.82
   2-Oxoglutarate + Putrescine => 4-Aminobutanal + L-Glutamate  (cytosol)

28. Spermidine synthase (SPMS), EC 2.5.1.16
   S-Adenosylmethioninamine + Putrescine => 5-Methylthioadenosine + H+ + Spermidine  (cytosol)
   Genes: WP_011760077.1 or WP_011760774.1

29. Methylthioadenosine nucleosidase (MTAN), EC 3.2.2.9
   5-Methylthioadenosine + H2O => 5-Methylthio-D-ribose + Adenine  (cytosol)
   Genes: WP_041409683.1

30. Adenosylmethionine decarboxylase (ADMDC), EC 4.1.1.50
   S-Adenosyl-L-methionine + H+ => S-Adenosylmethioninamine + CO2  (cytosol)
   Genes: WP_011760075.1

31. Aminopeptidase (pro-gly) (AMPTASEPG)
   H2O + L-Prolinylglycine => Glycine + L-Proline  (cytosol)
   Genes: WP_011758912.1 or WP_011759701.1 or WP_011760628.1 or WP_086015239.1

32. Arginine decarboxylase (ARGDCpp), EC 4.1.1.19
   L-Arginine + H+ => Agmatine + CO2  (periplasm)
   Genes: WP_011760076.1

33. Carbamoyl-phosphate synthase (glutamine-hydrolysing) (CBPS), EC 6.3.5.5
   2 ATP + L-Glutamine + H2O + Bicarbonate => 2 ADP + Carbamoyl phosphate + L-Glutamate + 2 H+ + Phosphate  (cytosol)
   Genes: WP_011758957.1 or WP_011760612.1 or WP_011760613.1 or (WP_011760612.1 and WP_011760613.1)

Genes: WP_011760744.1, WP_011761712.1, WP_011758378.1, WP_086015236.1, WP_011758376.1, WP_011759743.1, WP_011761118.1, WP_011760075.1, WP_041409622.1, WP_011758912.1, WP_011759701.1, WP_011760628.1, WP_086015239.1, WP_011760076.1, WP_011758381.1, WP_011758380.1, WP_011759742.1, WP_011761117.1, WP_011758957.1, WP_011760612.1, WP_011760613.1, WP_011760624.1, WP_011760625.1, WP_041409683.1, WP_011758379.1, WP_011760718.1, WP_011758530.1, WP_011761441.1, WP_011760784.1, WP_011760588.1, WP_011759436.1, WP_011759822.1, WP_011759741.1, WP_011761116.1, WP_011760077.1, WP_011760774.1, WP_011760745.1, WP_011759644.1